L-methionine biosynthesis via salvage pathway in Lactococcus protaetiae

Class: Amino-acid biosynthesis. Proteins placed by automatic annotation (unreviewed entries).

Sub-pathway: S-methyl-5-thio-alpha-D-ribose 1-phosphate from S-methyl-5'-thioadenosine (hydrolase route)
Step 1 of 2: adenosylhomocysteine nucleosidase (EC 3.2.2.9). Genes: FLP15_12585 (A0A514ZBB1)
  5'-deoxyadenosine + H2O = 5-deoxy-D-ribose + adenine [RHEA:29859]
